One subsystem of EMBL GEMs Enterococcus malodoratus ATCC 43197, a genome-scale metabolic model of Enterococcus malodoratus ATCC 43197: 9 reactions and 7 genes.
The model file names no subsystems; reactions are grouped by the subsystem or pathway that their identifiers have in BiGG, VMH, KEGG or MetaCyc, so a group may be only a fragment of its pathway.

1. 3  nucleotidase  3  AMP, EC 3.1.3.6
   H2O + 3'-AMP -> Adenosine + Phosphate  (cytosol)
   Genes: WP_010741895.1

2. Deoxycytidine kinase, EC 2.7.1.145, 2.7.1.213, 2.7.1.74
   ATP + Deoxycytidine -> ADP + DCMP + H+  (cytosol)
   Genes: WP_010742179.1

3. NAD kinase  GTP, EC 2.7.1.23
   GTP + NAD+ -> GDP + H+ + NADP+  (cytosol)
   Genes: PGP85_RS20200 [WP_010739843_1]

4. NAD kinase  dATP, EC 2.7.1.23
   DATP + NAD+ -> DADP + H+ + NADP+  (cytosol)
   Genes: PGP85_RS20200 [WP_010739843_1]

5. NAD kinase  dGTP, EC 2.7.1.23
   DGTP + NAD+ -> DGDP + H+ + NADP+  (cytosol)
   Genes: PGP85_RS20200 [WP_010739843_1]

6. NAD kinase  dCTP, EC 2.7.1.23
   DCTP + NAD+ -> DCDP + H+ + NADP+  (cytosol)
   Genes: PGP85_RS20200 [WP_010739843_1]

7. NAD kinase  dTTP, EC 2.7.1.23
   DTTP + NAD+ -> DTDP + H+ + NADP+  (cytosol)
   Genes: PGP85_RS20200 [WP_010739843_1]

8. Phosphoribosylformylglycinamidine synthase, EC 6.3.5.3
   ATP + N2-Formyl-N1-(5-phospho-D-ribosyl)glycinamide + L-Glutamine + H2O -> ADP + 2-(Formamido)-N1-(5-phospho-D-ribosyl)acetamidine + L-Glutamate + 2 H+ + Phosphate  (cytosol)
   Genes: purS [WP_010739068_1] and purQ [WP_010739069_1] and WP_010739070.1

9. Phosphoribosylaminoimidazole synthetase, EC 6.3.3.1
   ATP + 2-(Formamido)-N1-(5-phospho-D-ribosyl)acetamidine -> ADP + 5-amino-1-(5-phospho-D-ribosyl)imidazole + H+ + Phosphate  (cytosol)
   Genes: WP_010739072.1

Subsystem: Nucleotides and nucleic acids